CCKAR
Organism: Equus caballus

Ligands in cell-cell communication lists:
CCK: listed by ConnectomeDB2025; inferred from the human pair; PMID 10400673, 10595537, 11300760, 9006937, 9603948